Organism: Shewanella psychrophila. Proteins placed by automatic annotation (unreviewed entries).

Sub-pathway: dimethylallyl diphosphate from (2E)-4-hydroxy-3-methylbutenyl diphosphate
Step 1 of 1: 4-hydroxy-3-methylbut-2-enyl diphosphate reductase (EC 1.17.7.4). Genes: ispH (Sps_02383, A0A1S6HPU0)
  isopentenyl diphosphate + 2 oxidized [2Fe-2S]-[ferredoxin] + H2O = (2E)-4-hydroxy-3-methylbut-2-enyl diphosphate + 2 reduced [2Fe-2S]-[ferredoxin] + 2 H(+) [RHEA:24488]
  dimethylallyl diphosphate + 2 oxidized [2Fe-2S]-[ferredoxin] + H2O = (2E)-4-hydroxy-3-methylbut-2-enyl diphosphate + 2 reduced [2Fe-2S]-[ferredoxin] + 2 H(+) [RHEA:24825]

Pathway: dimethylallyl diphosphate biosynthesis (isoprenoid biosynthesis) in Shewanella psychrophila.
